A KEGG organism pathway
Organism: Geotalea daltonii (Prokaryotes > Bacteria > Thermodesulfobacteriota > Geotalea)
Derived from the reference map by orthology, which does not show that the pathway is active here.

[Genes]
  nfo (Geob_1397): endodeoxyribonuclease IV [K01151; EC 3.1.21.2]
  ligA (Geob_1970): DNA ligase, NAD-dependent [K01972; EC 6.5.1.2]
  polA (Geob_1408): DNA polymerase I [K02335; EC 2.7.7.7]
  aag (Geob_1689): 3-methyladenine-DNA glycosylase [K03652; EC 3.2.2.21]
  recJ (Geob_3446): single-stranded DNA-specific exonuclease RecJ [K07462; EC 3.1.-.-]
  mutM-2 (Geob_0290): formamidopyrimidine-DNA glycosylase [K10563; EC 3.2.2.23, 4.2.99.18]
  mutM-1 (Geob_1575): formamidopyrimidine-DNA glycosylase [K10563; EC 3.2.2.23, 4.2.99.18]
  Geob_2394: endonuclease III-related DNA glycosidase, HhH-GPD superfamily [K10773; EC 3.2.2.-, 4.2.99.18]
  Geob_3733: hypothetical protein [K10800; EC 3.2.2.-]
  Geob_3525: uracil-DNA glycosylase [K21929; EC 3.2.2.27]

The pathway described above: Base excision repair - Geotalea daltonii
KEGG pathway geo03410
Class: Genetic Information Processing > Replication and repair
